Protein homeostasis > ubiquitin-proteasome system > 26S proteasome
Utricularia gibba, MapMan bin assignment (PLAZA 5.0)

Identifier: 19.2.5
Parent bin: Protein homeostasis > ubiquitin-proteasome system
Child terms with annotated genes: Protein homeostasis > ubiquitin-proteasome system > 26S proteasome > 20S core particle (22); Protein homeostasis > ubiquitin-proteasome system > 26S proteasome > 19S regulatory particle (22); Protein homeostasis > ubiquitin-proteasome system > 26S proteasome > regulation (1)

Protein homeostasis > ubiquitin-proteasome system > 26S proteasome > 20S core particle (22):
unitig_0.g593, unitig_21.g20537, unitig_26.g10375, unitig_26.g8915, unitig_32.g10932, unitig_32.g11150, unitig_32.g11547, unitig_32.g11726, unitig_37.g12874, unitig_52.g17190, unitig_52.g17480, unitig_578.g16332, unitig_578.g16397, unitig_578.g16749, unitig_62.g23579, unitig_62.g23655, unitig_748.g7488, unitig_748.g7753, unitig_748.g8185, unitig_748.g8540, unitig_749.g13280, unitig_8.g4751

Protein homeostasis > ubiquitin-proteasome system > 26S proteasome > 19S regulatory particle (22):
unitig_747.g21361, unitig_699.g19706, unitig_0.g35, unitig_736.g22631, unitig_85.g27245, unitig_22.g5170, unitig_60.g25681, unitig_8.g4048, unitig_0.g1126, unitig_0.g2212, unitig_899.g14980, unitig_747.g21696, unitig_747.g21279, unitig_699.g19840, unitig_747.g21441, unitig_899.g14763, unitig_747.g21330, unitig_0.g2148, unitig_9.g29491, unitig_748.g7783, unitig_61.g26255, unitig_699.g19655

Protein homeostasis > ubiquitin-proteasome system > 26S proteasome > regulation (1):
- unitig_62.g23469
